Organism: Ananas comosus. Proteins placed by automatic annotation (unreviewed entries).

Sub-pathway: CTP from UDP
Step 2 of 2: CTP synthase (glutamine hydrolyzing) (EC 6.3.4.2). Genes: LOC109710934 (A0A6P5F7T8), LOC109717461 (A0A6P5FSE6), LOC109719470 (A0A6P5G091)
  UTP + L-glutamine + ATP + H2O = CTP + L-glutamate + ADP + phosphate + 2 H(+) [RHEA:26426]

Not placed at a step:
Other members. Genes: LOC109726396 (A0A199W1K1), LOC109725987 (A0A6P5GZ29)

Pathway: CTP biosynthesis via de novo pathway (pyrimidine metabolism) in Ananas comosus.
